Metabolic network metatlas_HumanGEM of Homo sapiens (Human): one group of reactions.

- (MAR06873/MAR06884): cobamide-coenzyme [extracellular region] <=> cobamide-coenzyme [cytoplasm]. Genes: AMN and CUBN and CBLIF
- (MAR05998): H+ [extracellular region] + L-lactate [extracellular region] => H+ [cytoplasm] + L-lactate [cytoplasm]. Genes: SLC16A1 or SLC16A7 or SLC16A8 or SLC16A3 or SLC16A6 or SLC16A4 or SLC16A5
- (MAR04893): H2O [cytoplasm] <=> H2O [nucleus]
- (MAR04313): D-glucitol [Golgi apparatus] <=> D-glucitol [cytoplasm]. Genes: COPA or COPB2 or COPB1 or ARCN1 or COPE or COPG1 or COPG2
- (MAR09955): 3-Methyl-Thio-Propionate [cytoplasm] => 3-Methyl-Thio-Propionate [extracellular region]
- (MAR06534): chloride [extracellular region] + 2 HCO3- [cytoplasm] => chloride [cytoplasm] + 2 HCO3- [extracellular region]. Genes: SLC26A7 or SLC26A9 or SLC26A2 or SLC26A8
- (MAR02390): glutathionyl-leukotriene C4 [cytoplasm] + HCO3- [cytoplasm] + Chenodeoxycholate [extracellular region] => glutathionyl-leukotriene C4 [extracellular region] + HCO3- [extracellular region] + Chenodeoxycholate [cytoplasm]. Genes: SLCO1A2
- (MAR08856): UDP-galactose [cytoplasm] => UDP-galactose [Golgi apparatus]
- (MAR01172): 3-oxo-10(R)-hydroxy-octadeca-(6E,8E,12Z)-trienoate [peroxisome] <=> 3-oxo-10(R)-hydroxy-octadeca-(6E,8E,12Z)-trienoate [cytoplasm]
- (MAR02839): eicosenoylcarnitine(9) [endoplasmic reticulum] + L-carnitine [cytoplasm] <=> eicosenoylcarnitine(9) [cytoplasm] + L-carnitine [endoplasmic reticulum]. Genes: SLC22A5
- (MAR10109): ATP [cytoplasm] + H2O [cytoplasm] + glycodehydrocholic acid [cytoplasm] => ADP [cytoplasm] + H+ [cytoplasm] + Pi [cytoplasm] + glycodehydrocholic acid [extracellular region]. Genes: ABCB11 or ABCC3
- (MAR12101): sphinganine [Golgi apparatus] <=> sphinganine [cytoplasm]
- (MAR01994): 11-deoxycortisol [cytoplasm] => 11-deoxycortisol [mitochondrion]
- (MAR08864): 14-hydroxytetradecanoic acid [extracellular region] <=> 14-hydroxytetradecanoic acid [cytoplasm]
- (MAR11658): 1-Eicosadienoylglycerophosphocholine (Delta 11,14) [extracellular region] => 1-Eicosadienoylglycerophosphocholine (Delta 11,14) [cytoplasm]
- (MAR07799): ATP [cytoplasm] + 3 H+ [cytoplasm] + H2O [cytoplasm] => ADP [cytoplasm] + 4 H+ [lysosome] + Pi [cytoplasm]. Genes: ATP6V0D1 or ATP6V0D2 or ATP6AP1 or ATP6V1H or ATP6V0C or ATP6V0B or ATP6V0A1 or ATP6V0A2 or TCIRG1 or ATP6V0A4
- (MAR07840): dCDP [mitochondrion] + dTTP [cytoplasm] => dCDP [cytoplasm] + dTTP [mitochondrion]. Genes: SLC25A19
- (MAR10155): 5beta-cholestane-3alpha,7alpha,12alpha,24s,25-pentol [cytoplasm] + ATP [cytoplasm] + H2O [cytoplasm] => 5beta-cholestane-3alpha,7alpha,12alpha,24s,25-pentol [extracellular region] + ADP [cytoplasm] + H+ [cytoplasm] + Pi [cytoplasm]. Genes: ABCB11 or ABCC3 or ABCC11
- (MAR11331): Menaquinone-11 [extracellular region] <=> Menaquinone-11 [cytoplasm]
- (MAR12274): ATP [cytoplasm] + H2O [cytoplasm] + Lithocholic acid-24glucuronide, CDCA-24G [cytoplasm] => ADP [cytoplasm] + H+ [cytoplasm] + Pi [cytoplasm] + Lithocholic acid-24glucuronide, CDCA-24G [extracellular region]. Genes: ABCC2 or ABCB11 or ABCG2 or ABCC3
- (MAR05692): glycine [cytoplasm] + Na+ [extracellular region] + tyrosine [extracellular region] => glycine [extracellular region] + Na+ [cytoplasm] + tyrosine [cytoplasm]. Genes: SLC7A6
- (MAR06161): bilirubin-monoglucuronoside [extracellular region] + HCO3- [cytoplasm] + S-glutathionyl-2-4-dinitrobenzene [cytoplasm] <=> bilirubin-monoglucuronoside [cytoplasm] + HCO3- [extracellular region] + S-glutathionyl-2-4-dinitrobenzene [extracellular region]. Genes: SLCO1B1
- (MAR00265): ATP [cytoplasm] + H2O [cytoplasm] + oleate [cytoplasm] => ADP [cytoplasm] + H+ [cytoplasm] + oleate [extracellular region] + Pi [cytoplasm]. Genes: ABCA1
- (MAR11888): cholesterol-sulfate [cytoplasm] => cholesterol-sulfate [extracellular region]
- (MAR11566): 4-Hydroxy-Butyrate [mitochondrion] => 4-Hydroxy-Butyrate [cytoplasm]
- (MAR02737): 13,16,19-docosatrienoylcarnitine [cytoplasm] + L-carnitine [mitochondrion] <=> 13,16,19-docosatrienoylcarnitine [mitochondrion] + L-carnitine [cytoplasm]. Genes: SLC25A29 or SLC22A1 or SLC25A20 or SLC22A4 or SLC22A9
- (MAR11857): ATP [cytoplasm] + estrone [cytoplasm] + H2O [cytoplasm] => ADP [cytoplasm] + estrone [extracellular region] + H+ [cytoplasm] + Pi [cytoplasm]
- (MAR07432): [protein]-L-serine [Golgi apparatus] <=> [protein]-L-serine [lysosome]
- (MAR10931): H+ [extracellular region] + Tryptophanyl-Glutamyl-Glycine [extracellular region] <=> H+ [cytoplasm] + Tryptophanyl-Glutamyl-Glycine [cytoplasm]. Genes: SLC15A1 or SLC15A2
- (MAR10792): H+ [extracellular region] + Cystyl-Leucyl-Threonine [extracellular region] <=> H+ [cytoplasm] + Cystyl-Leucyl-Threonine [cytoplasm]. Genes: SLC15A1 or SLC15A2
- (MAR00334): ATP [cytoplasm] + dopamine [cytoplasm] + H2O [cytoplasm] => ADP [cytoplasm] + dopamine [extracellular region] + H+ [cytoplasm] + Pi [cytoplasm]. Genes: SLC18A1 or SLC18A2
- (MAR00054): provitamin D3 [endoplasmic reticulum] <=> provitamin D3 [cytoplasm]
- (MAR00169): hexanoyl-CoA [cytoplasm] <=> hexanoyl-CoA [mitochondrion]. Genes: DBI
- (MAR11370): lathosterol [endoplasmic reticulum] <=> lathosterol [cytoplasm]
- (MAR09901): ATP [cytoplasm] + H2O [cytoplasm] + PS-LD pool [cytoplasm] => ADP [cytoplasm] + H+ [cytoplasm] + Pi [cytoplasm] + PS-LD pool [extracellular region]. Genes: ABCA1
- (MAR11497): 3-Methyl-Glutaconate [cytoplasm] => 3-Methyl-Glutaconate [extracellular region]
- (MAR07711): AMP [lysosome] <=> AMP [cytoplasm]
- (MAR10166): ATP [cytoplasm] + H2O [cytoplasm] + Cis,Cis-11,14-Eicosadienoic Acid [cytoplasm] => ADP [cytoplasm] + H+ [cytoplasm] + Pi [cytoplasm] + Cis,Cis-11,14-Eicosadienoic Acid [extracellular region]
- (MAR09662): core 8 [extracellular region] <=> core 8 [cytoplasm]
- (MAR10762): H+ [extracellular region] + Arginyl-Seryl-Serine [extracellular region] <=> H+ [cytoplasm] + Arginyl-Seryl-Serine [cytoplasm]. Genes: SLC15A1 or SLC15A2
- (MAR11371): PG-CL pool [cytoplasm] <=> PG-CL pool [mitochondrion]
- (MAR06046): acetoacetate [extracellular region] + butyrate [cytoplasm] <=> acetoacetate [cytoplasm] + butyrate [extracellular region]. Genes: SLC16A1 or SLC16A7 or SLC16A8 or SLC16A3 or SLC16A6 or SLC16A4 or SLC16A5
- (MAR05071): lysine [extracellular region] => lysine [cytoplasm]. Genes: SLC7A1 or SLC7A2 or SLC7A3 or SLC38A4
- (MAR12930): AM1A (cyclosporine) [endoplasmic reticulum] <=> AM1A (cyclosporine) [cytoplasm]
- (MAR09015): SAM [cytoplasm] => SAM [mitochondrion]. Genes: SLC25A26
- (MAR05091): threonine [extracellular region] => threonine [cytoplasm]. Genes: (SLC3A2 and SLC7A8) or SLC7A10 or SLC7A1 or SLC7A2 or SLC7A3 or SLC7A5 or SLC43A1 or SLC43A2 or SLC36A1 or SLC7A7
- (MAR06223): GSH [extracellular region] + HCO3- [extracellular region] + leukotriene F4 [cytoplasm] <=> GSH [cytoplasm] + HCO3- [cytoplasm] + leukotriene F4 [extracellular region]. Genes: SLCO2A1
- (MAR01788): H2O [cytoplasm] + thiamin-P [mitochondrion] <=> H2O [mitochondrion] + thiamin-P [cytoplasm]
- (MAR05565): proline [extracellular region] + threonine [cytoplasm] <=> proline [cytoplasm] + threonine [extracellular region]. Genes: SLC7A5
- (MAR02012): aldosterone [mitochondrion] => aldosterone [cytoplasm]
- (MAR05553): cysteine [extracellular region] + valine [cytoplasm] <=> cysteine [cytoplasm] + valine [extracellular region]. Genes: SLC7A5
- (MAR01902): HCO3- [extracellular region] + serotonin [cytoplasm] + S-glutathionyl-2-4-dinitrobenzene [extracellular region] <=> HCO3- [cytoplasm] + serotonin [extracellular region] + S-glutathionyl-2-4-dinitrobenzene [cytoplasm]. Genes: SLC7A9 or SLCO1A2 or SLCO1B3
- (MAR05735): homoserine [cytoplasm] + leucine [extracellular region] + Na+ [extracellular region] => homoserine [extracellular region] + leucine [cytoplasm] + Na+ [cytoplasm]. Genes: SLC7A6
- (MAR09835): xanthosine [extracellular region] <=> xanthosine [cytoplasm]
- (MAR06363): deoxyadenosine [extracellular region] + 2 Na+ [extracellular region] => deoxyadenosine [cytoplasm] + 2 Na+ [cytoplasm]. Genes: SLC28A3
- (MAR06370): zinc [cytoplasm] => zinc [extracellular region]. Genes: SLC30A1
- (MAR12733): ATP [cytoplasm] + H2O [cytoplasm] + glucuronide-thiomethyl-acetaminophen conjugate [cytoplasm] => ADP [cytoplasm] + H+ [cytoplasm] + Pi [cytoplasm] + glucuronide-thiomethyl-acetaminophen conjugate [extracellular region]
- (MAR05947): cysteine [cytoplasm] + ornithine [extracellular region] => cysteine [extracellular region] + ornithine [cytoplasm]. Genes: SLC7A9 and SLC3A1 and SLC7A6
- (MAR05675): homoserine [cytoplasm] + Na+ [extracellular region] + tryptophan [extracellular region] => homoserine [extracellular region] + Na+ [cytoplasm] + tryptophan [cytoplasm]. Genes: SLC7A5 or SLC7A6
- (MAR07631): Ca2+ [cytoplasm] + K+ [cytoplasm] + 4 Na+ [extracellular region] => Ca2+ [extracellular region] + K+ [extracellular region] + 4 Na+ [cytoplasm]. Genes: SLC24A1 or SLC24A2 or SLC24A3 or SLC24A4 or SLC24A5
- (MAR07196): H+ [lysosome] + N-acetylneuraminate [lysosome] <=> H+ [cytoplasm] + N-acetylneuraminate [cytoplasm]. Genes: SLC17A5
- (MAR05039): deoxyadenosine [extracellular region] + Na+ [extracellular region] => deoxyadenosine [cytoplasm] + Na+ [cytoplasm]. Genes: SLC28A1
- (MAR11837): 18-hydroxy-arachidonate [endoplasmic reticulum] + ATP [endoplasmic reticulum] + H2O [endoplasmic reticulum] => 18-hydroxy-arachidonate [cytoplasm] + ADP [endoplasmic reticulum] + H+ [endoplasmic reticulum] + Pi [endoplasmic reticulum]
- (MAR11585/MAR11650): 1-Arachidonoylglycerophosphoinositol [extracellular region] <=> 1-Arachidonoylglycerophosphoinositol [cytoplasm]
- (MAR11594): ATP [cytoplasm] + H2O [cytoplasm] + 1-Eicosatrienoylglycerophosphocholine (Delta 11, 14, 17) [cytoplasm] => ADP [cytoplasm] + H+ [cytoplasm] + Pi [cytoplasm] + 1-Eicosatrienoylglycerophosphocholine (Delta 11, 14, 17) [extracellular region]. Genes: ABCA1 or ABCB4 or ATP10A or ATP8B1 or ATP8B2
- (MAR06233): GSH [extracellular region] + HCO3- [extracellular region] + prostaglandin E1 [cytoplasm] <=> GSH [cytoplasm] + HCO3- [cytoplasm] + prostaglandin E1 [extracellular region]. Genes: SLCO2A1
- (MAR06082): HCO3- [extracellular region] + S-glutathionyl-ethacrynic acid [extracellular region] + tauroursodeoxycholate [cytoplasm] <=> HCO3- [cytoplasm] + S-glutathionyl-ethacrynic acid [cytoplasm] + tauroursodeoxycholate [extracellular region]. Genes: SLCO1A2 and SLCO1B3
- (MAR11290): Hexanoate (N-C6:0) [cytoplasm] <=> Hexanoate (N-C6:0) [mitochondrion]
- (MAR05652): methionine [extracellular region] + Na+ [extracellular region] + phenylalanine [cytoplasm] => methionine [cytoplasm] + Na+ [cytoplasm] + phenylalanine [extracellular region]. Genes: SLC7A5 or SLC7A6
- (MAR04438): tiglyl-CoA [cytoplasm] <=> tiglyl-CoA [mitochondrion]. Genes: DBI
- (MAR08125): heptaglutamyl-folate(DHF) [cytoplasm] => heptaglutamyl-folate(DHF) [lysosome]
- (MAR08877): galactose [extracellular region] + 2 Na+ [extracellular region] => galactose [cytoplasm] + 2 Na+ [cytoplasm]. Genes: SLC5A1
- (MAR09193): agmatine [extracellular region] <=> agmatine [cytoplasm]. Genes: SLC22A2
- (MAR05880): histidine [cytoplasm] + Na+ [extracellular region] + proline [extracellular region] => histidine [extracellular region] + Na+ [cytoplasm] + proline [cytoplasm]. Genes: SLC7A6
- (MAR12723): des-isopropyl-dihydro-fluvastatin-tetranor [extracellular region] <=> des-isopropyl-dihydro-fluvastatin-tetranor [cytoplasm]
- (MAR05424): N-acetylneuraminate [cytoplasm] <=> N-acetylneuraminate [nucleus]
- (MAR05921): homoserine [cytoplasm] + lysine [extracellular region] => homoserine [extracellular region] + lysine [cytoplasm]. Genes: SLC7A9 and SLC3A1 and SLC7A6
- (MAR12918): 6'-beta-hydroxy simvastatin lactone [endoplasmic reticulum] <=> 6'-beta-hydroxy simvastatin lactone [cytoplasm]
- (MAR11234): Lysopc A C26:1 (Delta 5) [extracellular region] <=> Lysopc A C26:1 (Delta 5) [cytoplasm]
- (MAR06036): (R)-3-hydroxybutanoate [extracellular region] + acetate [cytoplasm] <=> (R)-3-hydroxybutanoate [cytoplasm] + acetate [extracellular region]. Genes: SLC16A1 or SLC16A7 or SLC16A8 or SLC16A3 or SLC16A6 or SLC16A4 or SLC16A5
- (MAR11747): ATP [cytoplasm] + H2O [cytoplasm] + Trans-Delta-2-Heptadecanoic Acid [cytoplasm] => ADP [cytoplasm] + H+ [cytoplasm] + Pi [cytoplasm] + Trans-Delta-2-Heptadecanoic Acid [extracellular region]
- (MAR10466/MAR10467): P-Cresol Sulfate [extracellular region] <=> P-Cresol Sulfate [cytoplasm]
- (MAR02103): 17beta-estradiol-2,3-quinone [endoplasmic reticulum] <=> 17beta-estradiol-2,3-quinone [cytoplasm]
- (MAR08428): creatine [cytoplasm] => creatine [mitochondrion]
- (MAR11230): 1-Timnodnoyl-Cholesterol, Cholesterol-Ester (20:5, Delta 5,8,11,14,17) [extracellular region] <=> 1-Timnodnoyl-Cholesterol, Cholesterol-Ester (20:5, Delta 5,8,11,14,17) [cytoplasm]
- (MAR06236): GSH [extracellular region] + HCO3- [extracellular region] + prostaglandin F2alpha [cytoplasm] <=> GSH [cytoplasm] + HCO3- [cytoplasm] + prostaglandin F2alpha [extracellular region]. Genes: SLCO2A1
- (MAR09644): G00079 [extracellular region] <=> G00079 [cytoplasm]
- (MAR05441): homoserine [extracellular region] <=> homoserine [cytoplasm]. Genes: SLC43A1
- (MAR01529): Ca2+ [extracellular region] + 4 Na+ [cytoplasm] + NH4+ [extracellular region] <=> Ca2+ [cytoplasm] + 4 Na+ [extracellular region] + NH4+ [cytoplasm]. Genes: SLC24A1 or SLC24A2
- (MAR08876): galactose [extracellular region] + Na+ [extracellular region] => galactose [cytoplasm] + Na+ [cytoplasm]. Genes: SLC5A9
- (MAR00796): SM pool [lysosome] <=> SM pool [cytoplasm]
- (MAR09597): chloride [extracellular region] + methionine [extracellular region] + 2 Na+ [extracellular region] => chloride [cytoplasm] + methionine [cytoplasm] + 2 Na+ [cytoplasm]. Genes: SLC6A14 or SLC6A9
- (MAR12734): ibuprofen acyl glucuronide [extracellular region] <=> ibuprofen acyl glucuronide [cytoplasm]
- (MAR06052): (R)-3-hydroxybutanoate [extracellular region] + butyrate [cytoplasm] <=> (R)-3-hydroxybutanoate [cytoplasm] + butyrate [extracellular region]. Genes: SLC16A1 or SLC16A7 or SLC16A8 or SLC16A3 or SLC16A6 or SLC16A4 or SLC16A5
- (MAR01893): HCO3- [extracellular region] + S-glutathionyl-2-4-dinitrobenzene [extracellular region] + taurochenodeoxycholate [cytoplasm] <=> HCO3- [cytoplasm] + S-glutathionyl-2-4-dinitrobenzene [cytoplasm] + taurochenodeoxycholate [extracellular region]. Genes: SLC7A9 or SLCO1A2 or SLCO1B3
- (MAR02778): L-carnitine [endoplasmic reticulum] + O-acetylcarnitine [cytoplasm] <=> L-carnitine [cytoplasm] + O-acetylcarnitine [endoplasmic reticulum]. Genes: SLC22A5
- (MAR10774): H+ [extracellular region] + Asparaginyl-Alanyl-Arginine [extracellular region] <=> H+ [cytoplasm] + Asparaginyl-Alanyl-Arginine [cytoplasm]. Genes: SLC15A1 or SLC15A2
- (MAR10947): H+ [extracellular region] + Tryptophanyl-Prolyl-Leucine [extracellular region] <=> H+ [cytoplasm] + Tryptophanyl-Prolyl-Leucine [cytoplasm]. Genes: SLC15A1 or SLC15A2
- (MAR10110): ATP [cytoplasm] + H2O [cytoplasm] + dehydrocholic acid [cytoplasm] => ADP [cytoplasm] + H+ [cytoplasm] + Pi [cytoplasm] + dehydrocholic acid [extracellular region]. Genes: ABCB11 or ABCC3
- (MAR07777): NADP+ [peroxisome] => NADP+ [cytoplasm]
- (MAR09899): ATP [cytoplasm] + H2O [cytoplasm] + heme [cytoplasm] => ADP [cytoplasm] + H+ [cytoplasm] + heme [extracellular region] + Pi [cytoplasm]. Genes: ABCG2
- (MAR06107): bilirubin-monoglucuronoside [extracellular region] + GSH [cytoplasm] + HCO3- [cytoplasm] <=> bilirubin-monoglucuronoside [cytoplasm] + GSH [extracellular region] + HCO3- [extracellular region]. Genes: SLCO1B1
- (MAR09190): D-alanine [extracellular region] => D-alanine [cytoplasm]. Genes: SLC3A2 and SLC7A10
- (MAR10925): H+ [extracellular region] + Threonyl-Threonyl-Arginine [extracellular region] <=> H+ [cytoplasm] + Threonyl-Threonyl-Arginine [cytoplasm]. Genes: SLC15A1 or SLC15A2
- (MAR08881): GD1beta [extracellular region] <=> GD1beta [cytoplasm]
- (MAR00105): hexadecenoylcarnitine(9) [cytoplasm] <=> hexadecenoylcarnitine(9) [mitochondrion]. Genes: SLC25A20
- (MAR10942): H+ [extracellular region] + Tryptophanyl-Lysine [extracellular region] <=> H+ [cytoplasm] + Tryptophanyl-Lysine [cytoplasm]. Genes: SLC15A1 or SLC15A2
- (MAR10779): H+ [extracellular region] + Aspartyl-Histidyl-Cysteine [extracellular region] <=> H+ [cytoplasm] + Aspartyl-Histidyl-Cysteine [cytoplasm]. Genes: SLC15A1 or SLC15A2
- (MAR05509): serine [extracellular region] + threonine [cytoplasm] <=> serine [cytoplasm] + threonine [extracellular region]. Genes: SLC7A5
- (MAR09787): omega-3-arachidonic acid [lysosome] => omega-3-arachidonic acid [cytoplasm]
- (MAR01441): hexacosanoylcarnitine [cytoplasm] <=> hexacosanoylcarnitine [mitochondrion]. Genes: SLC25A20
- (MAR12244): HCO3- [extracellular region] + Glycoursodeoxycholic acid 3-sulfate [cytoplasm] <=> HCO3- [cytoplasm] + Glycoursodeoxycholic acid 3-sulfate [extracellular region]. Genes: SLCO1B3 or SLCO1B1
- (MAR05224): STAR [cytoplasm] => STAR [lysosome]
- (MAR10082): ATP [cytoplasm] + H2O [cytoplasm] + omega-muricholic acid [cytoplasm] => ADP [cytoplasm] + H+ [cytoplasm] + Pi [cytoplasm] + omega-muricholic acid [extracellular region]. Genes: ABCB11 or ABCC3
- (MAR10146): 11,12-EET [cytoplasm] + ATP [cytoplasm] + H2O [cytoplasm] => 11,12-EET [extracellular region] + ADP [cytoplasm] + H+ [cytoplasm] + Pi [cytoplasm]
- (MAR02424): arachidonate [cytoplasm] + ATP [cytoplasm] + H2O [cytoplasm] => ADP [cytoplasm] + arachidonate [peroxisome] + H+ [cytoplasm] + Pi [cytoplasm]. Genes: ABCD1
- (MAR06503): 3-Hydroxyisovaleryl Coenzyme A [cytoplasm] <=> 3-Hydroxyisovaleryl Coenzyme A [mitochondrion]. Genes: DBI
- (MAR02913): (15Z)-tetracosenoylcarnitine [endoplasmic reticulum] + L-carnitine [cytoplasm] <=> (15Z)-tetracosenoylcarnitine [cytoplasm] + L-carnitine [endoplasmic reticulum]. Genes: SLC22A5
- (MAR00476): ATP [cytoplasm] + H2O [cytoplasm] + PC-LD pool [cytoplasm] => ADP [cytoplasm] + H+ [cytoplasm] + PC-LD pool [extracellular region] + Pi [cytoplasm]. Genes: ABCA1 or ABCB4
- (MAR03848): glycine [peroxisome] <=> glycine [cytoplasm]
- (MAR11898): Very Low Density Lipoprotein [cytoplasm] => Very Low Density Lipoprotein [extracellular region]
- (MAR08680): corticosterone [cytoplasm] <=> corticosterone [mitochondrion]
- (MAR05070): histidine [extracellular region] <=> histidine [cytoplasm]. Genes: (SLC3A2 and SLC7A8) or SLC7A1 or SLC7A2 or SLC7A3 or SLC7A5 or SLC43A1 or SLC43A2 or SLC36A1 or SLC7A7
- (MAR05955): glycine [cytoplasm] + histidine [extracellular region] => glycine [extracellular region] + histidine [cytoplasm]. Genes: SLC7A9 and SLC3A1 and SLC7A6
- (MAR09909): chloride [extracellular region] + Na+ [extracellular region] + valine [extracellular region] => chloride [cytoplasm] + Na+ [cytoplasm] + valine [cytoplasm]. Genes: CLTRN and SLC6A18
- (MAR12394): ATP [cytoplasm] + H2O [cytoplasm] + 4-hydroxy-atorvastatin-acid / para-hydroxy-atorvastatin acid [cytoplasm] => ADP [cytoplasm] + H+ [cytoplasm] + Pi [cytoplasm] + 4-hydroxy-atorvastatin-acid / para-hydroxy-atorvastatin acid [extracellular region]. Genes: ABCC2 or ABCB1
- (MAR11937): S-adenosylmethioninamine [extracellular region] <=> S-adenosylmethioninamine [cytoplasm]
- (MAR02416): AKG [cytoplasm] + cis-aconitate [mitochondrion] <=> AKG [mitochondrion] + cis-aconitate [cytoplasm]. Genes: SLC25A1
- (MAR10139): prostaglandin E3 [cytoplasm] <=> prostaglandin E3 [nucleus]
- (MAR05485): alanine [extracellular region] + homoserine [cytoplasm] <=> alanine [cytoplasm] + homoserine [extracellular region]. Genes: SLC7A5
- (MAR11795): 15-deoxy-prostaglandin J2 [cytoplasm] + ATP [cytoplasm] + H2O [cytoplasm] => 15-deoxy-prostaglandin J2 [extracellular region] + ADP [cytoplasm] + H+ [cytoplasm] + Pi [cytoplasm]. Genes: ABCC1 or ABCC4
- (MAR11671): 1-Docosatetraenoylglycerophosphocholine (Delta 7, 10, 13, 16), Sn1-Lpc (22:4) [extracellular region] => 1-Docosatetraenoylglycerophosphocholine (Delta 7, 10, 13, 16), Sn1-Lpc (22:4) [cytoplasm]
- (MAR08599): perillyl alcohol [extracellular region] <=> perillyl alcohol [cytoplasm]
- (MAR08687): cystine [extracellular region] + serine [cytoplasm] => cystine [cytoplasm] + serine [extracellular region]. Genes: SLC7A9 and SLC3A1 and SLC7A6
- (MAR12010): ATP [cytoplasm] + H2O [cytoplasm] + Dopamine-3-O-Glucuronide [cytoplasm] => ADP [cytoplasm] + H+ [cytoplasm] + Pi [cytoplasm] + Dopamine-3-O-Glucuronide [extracellular region]. Genes: ABCC1
- (MAR09789): palmitolate [lysosome] => palmitolate [cytoplasm]
- (MAR10413): Acetyl Isoleucine (Chemspider Id: 9964364) [cytoplasm] <=> Acetyl Isoleucine (Chemspider Id: 9964364) [mitochondrion]
- (MAR06136): bilirubin-bisglucuronoside [extracellular region] + glutathionyl-leukotriene C4 [cytoplasm] + HCO3- [cytoplasm] <=> bilirubin-bisglucuronoside [cytoplasm] + glutathionyl-leukotriene C4 [extracellular region] + HCO3- [extracellular region]. Genes: SLCO1B1
- (MAR09928): cis-aconitate [extracellular region] + 3 Na+ [extracellular region] <=> cis-aconitate [cytoplasm] + 3 Na+ [cytoplasm]
- (MAR01732): taurocholate [peroxisome] <=> taurocholate [cytoplasm]
- (MAR05643): Na+ [extracellular region] + serine [extracellular region] + valine [cytoplasm] => Na+ [cytoplasm] + serine [cytoplasm] + valine [extracellular region]. Genes: SLC7A5 or SLC7A6
- (MAR08296): type IIIAb [Golgi apparatus] <=> type IIIAb [cytoplasm]
- (MAR11599): ATP [cytoplasm] + H2O [cytoplasm] + 1-Octadeca-Trienoylglycerophosphocholine, Sn1-Lpc (18:3, Delta 9, 12, 15) [cytoplasm] => ADP [cytoplasm] + H+ [cytoplasm] + Pi [cytoplasm] + 1-Octadeca-Trienoylglycerophosphocholine, Sn1-Lpc (18:3, Delta 9, 12, 15) [extracellular region]. Genes: ABCA1 or ABCB4 or ATP10A or ATP8B1 or ATP8B2
- (MAR09014): GSH [cytoplasm] => GSH [peroxisome]
- (MAR08282): galfuc12gal14acglcgalgluside heparan sulfate [Golgi apparatus] <=> galfuc12gal14acglcgalgluside heparan sulfate [cytoplasm]
- (MAR05701): Na+ [extracellular region] + proline [cytoplasm] + tyrosine [extracellular region] => Na+ [cytoplasm] + proline [extracellular region] + tyrosine [cytoplasm]. Genes: SLC7A6
- (MAR08496): acetate [Golgi apparatus] <=> acetate [cytoplasm]. Genes: SLC16A9 or SLC16A12 or SLC16A13
- (MAR08126): heptaglutamyl-folate(DHF) [mitochondrion] => heptaglutamyl-folate(DHF) [cytoplasm]
- (MAR10954): H+ [extracellular region] + Tryptophanyl-Tyrosyl-Tyrosine [extracellular region] <=> H+ [cytoplasm] + Tryptophanyl-Tyrosyl-Tyrosine [cytoplasm]. Genes: SLC15A1 or SLC15A2
- (MAR00411): arachidonate [cytoplasm] + ATP [cytoplasm] + H2O [cytoplasm] => ADP [cytoplasm] + arachidonate [extracellular region] + H+ [cytoplasm] + Pi [cytoplasm]. Genes: ABCA1
- (MAR12358): ATP [cytoplasm] + H2O [cytoplasm] + 31-DMT or M-II, 31-O-desmethyl tacrolimus [cytoplasm] => ADP [cytoplasm] + H+ [cytoplasm] + Pi [cytoplasm] + 31-DMT or M-II, 31-O-desmethyl tacrolimus [extracellular region]
- (MAR12509): H+ [extracellular region] + atorvastatin-acid [extracellular region] <=> H+ [cytoplasm] + atorvastatin-acid [cytoplasm]. Genes: SLC16A1
- (MAR11302): phosphatidate-LD-TAG pool [cytoplasm] <=> phosphatidate-LD-TAG pool [mitochondrion]
- (MAR07850): dGTP [cytoplasm] + dTDP [mitochondrion] => dGTP [mitochondrion] + dTDP [cytoplasm]. Genes: SLC25A19
- (MAR08939): Na+ [extracellular region] + palmitate [extracellular region] => Na+ [cytoplasm] + palmitate [cytoplasm]. Genes: SLC27A1 or SLC27A4 or SLC27A6 or SLC27A3
- (MAR12782): ATP [cytoplasm] + H2O [cytoplasm] + lovastatin lactone form [cytoplasm] => ADP [cytoplasm] + H+ [cytoplasm] + Pi [cytoplasm] + lovastatin lactone form [extracellular region]. Genes: ABCB1
- (MAR08987): PPi [cytoplasm] <=> PPi [mitochondrion]
- (MAR02833): (6Z,9Z)-octadecadienoylcarnitine [cytoplasm] + L-carnitine [endoplasmic reticulum] => (6Z,9Z)-octadecadienoylcarnitine [endoplasmic reticulum] + L-carnitine [cytoplasm]. Genes: SLC22A5
- (MAR05342): H+ [endoplasmic reticulum] + Pi [endoplasmic reticulum] <=> H+ [cytoplasm] + Pi [cytoplasm]. Genes: SLC17A7 or SLC17A3
- (MAR12057): Ganglioside Gm1 [extracellular region] => Ganglioside Gm1 [Golgi apparatus]
- (MAR12524): AM19 (cyclosporine) [extracellular region] <=> AM19 (cyclosporine) [cytoplasm]
- (MAR12986): Torasemide [endoplasmic reticulum] <=> Torasemide [cytoplasm]
- (MAR05745): cysteine [cytoplasm] + Na+ [extracellular region] + proline [extracellular region] => cysteine [extracellular region] + Na+ [cytoplasm] + proline [cytoplasm]. Genes: SLC7A6
- (MAR06301): H+ [mitochondrial membrane] + lysine [mitochondrion] + ornithine [cytoplasm] => H+ [mitochondrion] + lysine [cytoplasm] + ornithine [mitochondrion]. Genes: SLC25A2 or SLC25A15
- (MAR08910): inosine [cytoplasm] <=> inosine [mitochondrion]. Genes: SLC29A1
- (MAR10892): H+ [extracellular region] + Phenylalanyl-Tyrosinyl-Lysine [extracellular region] <=> H+ [cytoplasm] + Phenylalanyl-Tyrosinyl-Lysine [cytoplasm]. Genes: SLC15A1 or SLC15A2
- (MAR09638): 4-aminobutanal [extracellular region] <=> 4-aminobutanal [cytoplasm]
- (MAR05782): glycine [cytoplasm] + Na+ [extracellular region] + threonine [extracellular region] => glycine [extracellular region] + Na+ [cytoplasm] + threonine [cytoplasm]. Genes: SLC7A6
- (MAR01650): H+ [lysosome] + proline [lysosome] <=> H+ [cytoplasm] + proline [cytoplasm]. Genes: SLC36A1
- (MAR12288): HCO3- [extracellular region] + Taurochenodeoxycholic acid 3-sulfate [cytoplasm] <=> HCO3- [cytoplasm] + Taurochenodeoxycholic acid 3-sulfate [extracellular region]. Genes: SLCO1B3 or SLCO1B1
- (MAR01580): phosphatidate-LD-TAG pool [Golgi apparatus] <=> phosphatidate-LD-TAG pool [cytoplasm]
- (MAR06494/MAR11240): 3-Hydroxyhexadecenoylcarnitine [extracellular region] <=> 3-Hydroxyhexadecenoylcarnitine [cytoplasm]
- (MAR07809): D-aspartate [extracellular region] <=> D-aspartate [cytoplasm]
- (MAR12870): ATP [cytoplasm] + H2O [cytoplasm] + triol metabolite of pravastatin [cytoplasm] => ADP [cytoplasm] + H+ [cytoplasm] + Pi [cytoplasm] + triol metabolite of pravastatin [extracellular region]. Genes: ABCC2 or ABCB11 or ABCG2
- (MAR02290): ATP [peroxisome] + H2O [peroxisome] + taurocholate [peroxisome] => ADP [peroxisome] + H+ [peroxisome] + Pi [peroxisome] + taurocholate [extracellular region]
- (MAR06088): HCO3- [extracellular region] + S-glutathionyl-ethacrynic acid [extracellular region] + sulfoglycolithocholate [cytoplasm] <=> HCO3- [cytoplasm] + S-glutathionyl-ethacrynic acid [cytoplasm] + sulfoglycolithocholate [extracellular region]. Genes: SLCO1A2 and SLCO1B3
- (MAR06261): prostaglandin B1 [extracellular region] <=> prostaglandin B1 [cytoplasm]. Genes: SLC22A10
- (MAR08208): sulfatide galactocerebroside [lysosome] <=> sulfatide galactocerebroside [cytoplasm]
- (MAR11695): ATP [cytoplasm] + H2O [cytoplasm] + SM pool [cytoplasm] => ADP [cytoplasm] + H+ [cytoplasm] + Pi [cytoplasm] + SM pool [extracellular region]. Genes: ABCC1 or ABCB1
- (MAR11796): 11-dehydro-thromboxane B2 [cytoplasm] + ATP [cytoplasm] + H2O [cytoplasm] => 11-dehydro-thromboxane B2 [extracellular region] + ADP [cytoplasm] + H+ [cytoplasm] + Pi [cytoplasm]. Genes: ABCC1 or ABCC4
- (MAR09997): Acetyl-L-Lysine [cytoplasm] <=> Acetyl-L-Lysine [mitochondrion]
- (MAR05031): adenosine [cytoplasm] <=> adenosine [mitochondrion]. Genes: SLC29A1
- (MAR12764): Losartan-M2 [extracellular region] <=> Losartan-M2 [cytoplasm]
- (MAR00021): alanine [cytoplasm] + arginine [cytoplasm] + asparagine [cytoplasm] + aspartate [cytoplasm] + cholesterol [cytoplasm] + cholesterol-ester pool [endoplasmic reticulum] + CL pool [cytoplasm] + cofactors and vitamins [cytoplasm] + cysteine [cytoplasm] + DNA [nucleus] + DNA-5-methylcytosine [nucleus] + glutamate [cytoplasm] + glutamine [cytoplasm] + glycine [cytoplasm] + histidine [cytoplasm] + isoleucine [cytoplasm] + leucine [cytoplasm] + lipid droplet [cytoplasm] + lysine [cytoplasm] + methionine [cytoplasm] + phenylalanine [cytoplasm] + phosphatidate-LD-TAG pool [cytoplasm] + PI pool [cytoplasm] + proline [cytoplasm] + RNA [cytoplasm] + serine [cytoplasm] + SM pool [cytoplasm] + threonine [cytoplasm] + tryptophan [cytoplasm] + tyrosine [cytoplasm] + valine [cytoplasm] + glycogen [cytoplasm] => biomass [cytoplasm] + biomass [cytoplasm]
- (MAR11608): ATP [cytoplasm] + H2O [cytoplasm] + 1-Docosapentenoylglycerophosphocholine (Delta 4, 7, 10, 13, 16), Sn1-Lpc (22:5)-W6 [cytoplasm] => ADP [cytoplasm] + H+ [cytoplasm] + Pi [cytoplasm] + 1-Docosapentenoylglycerophosphocholine (Delta 4, 7, 10, 13, 16), Sn1-Lpc (22:5)-W6 [extracellular region]. Genes: ABCA1 or ABCB4 or ATP10A or ATP8B1 or ATP8B2
- (MAR00317): ATP [cytoplasm] + behenic acid [cytoplasm] + H2O [cytoplasm] => ADP [cytoplasm] + behenic acid [extracellular region] + H+ [cytoplasm] + Pi [cytoplasm]. Genes: ABCA1
- (MAR13028): 1-alpha,25-dihydroxyvitamin D2 [extracellular region] <=> 1-alpha,25-dihydroxyvitamin D2 [cytoplasm]
- (MAR05437): 2 Na+ [extracellular region] + tauroursodeoxycholate [extracellular region] => 2 Na+ [cytoplasm] + tauroursodeoxycholate [cytoplasm]. Genes: SLC10A2 or SLC10A1
- (MAR12927): Acetaminophen glucuronide [endoplasmic reticulum] <=> Acetaminophen glucuronide [cytoplasm]
- (MAR05590): glycine [extracellular region] + methionine [cytoplasm] + Na+ [extracellular region] => glycine [cytoplasm] + methionine [extracellular region] + Na+ [cytoplasm]. Genes: SLC7A5 or SLC7A6
- (MAR08595): limonene [extracellular region] <=> limonene [cytoplasm]
- (MAR12868): Torasemide [extracellular region] <=> Torasemide [cytoplasm]
- (MAR00360): EPA [extracellular region] => EPA [cytoplasm]. Genes: CD36 or FABP4 or FABP5 or FABP6 or FABP7 or FABP9 or FABP3 or FABP2 or FABP1 or FABP12 or SLC27A1 or SLC27A4 or SLC27A6 or SLC27A3
- (MAR12895): 3'-S-hydroxy-pravastatin-CoA [cytoplasm] <=> 3'-S-hydroxy-pravastatin-CoA [mitochondrion]
- (MAR10961): H+ [extracellular region] + Tyrosyl-Cysteinyl-Glycine [extracellular region] <=> H+ [cytoplasm] + Tyrosyl-Cysteinyl-Glycine [cytoplasm]. Genes: SLC15A1 or SLC15A2
- (MAR12049): Galactosyl Glucosyl Ceramide [extracellular region] => Galactosyl Glucosyl Ceramide [lysosome]
- (MAR08742): fumarate [cytoplasm] + sulfate [mitochondrion] <=> fumarate [mitochondrion] + sulfate [cytoplasm]. Genes: SLC25A10
- (MAR08857): UDP-glucose [Golgi apparatus] + UMP [cytoplasm] <=> UDP-glucose [cytoplasm] + UMP [Golgi apparatus]. Genes: SLC35D2-HSD17B3 or SLC35A3 or SLC35B4 or SLC35D2
- (MAR07437): sialyl-Tn antigen [Golgi apparatus] => sialyl-Tn antigen [cytoplasm]
- (MAR04800/MAR11239): 3-Hydroxydecanoylcarnitine [extracellular region] <=> 3-Hydroxydecanoylcarnitine [cytoplasm]
- (MAR08020): 1-piperideine-6-carboxylate [peroxisome] <=> 1-piperideine-6-carboxylate [cytoplasm]
- (MAR06140): HCO3- [extracellular region] + LTD4 [cytoplasm] + S-glutathionyl-2-4-dinitrobenzene [extracellular region] <=> HCO3- [cytoplasm] + LTD4 [extracellular region] + S-glutathionyl-2-4-dinitrobenzene [cytoplasm]. Genes: SLCO1B1
- (MAR05856): citrulline [cytoplasm] + Na+ [extracellular region] + tryptophan [extracellular region] => citrulline [extracellular region] + Na+ [cytoplasm] + tryptophan [cytoplasm]. Genes: SLC7A6
- (MAR12858): trans-lactone-fluvastatin [extracellular region] <=> trans-lactone-fluvastatin [cytoplasm]
- (MAR10958): H+ [extracellular region] + Tyrosyl-Arginyl-Glutamate [extracellular region] <=> H+ [cytoplasm] + Tyrosyl-Arginyl-Glutamate [cytoplasm]. Genes: SLC15A1 or SLC15A2
- (MAR05876): citrulline [cytoplasm] + leucine [extracellular region] + Na+ [extracellular region] => citrulline [extracellular region] + leucine [cytoplasm] + Na+ [cytoplasm]. Genes: SLC7A6
- (MAR11789): H+ [extracellular region] + tryptamine [extracellular region] <=> H+ [cytoplasm] + tryptamine [cytoplasm]. Genes: SLC29A4
- (MAR09583): metformin [extracellular region] <=> metformin [cytoplasm]. Genes: SLC22A2 or SLC22A1
- (MAR05886): asparagine [extracellular region] + citrulline [cytoplasm] + Na+ [extracellular region] => asparagine [cytoplasm] + citrulline [extracellular region] + Na+ [cytoplasm]. Genes: SLC7A6
- (MAR01696): 3alpha,7alpha-dihydroxy-5beta-cholestanate [cytoplasm] + ATP [cytoplasm] + H2O [cytoplasm] => 3alpha,7alpha-dihydroxy-5beta-cholestanate [peroxisome] + ADP [cytoplasm] + H+ [cytoplasm] + Pi [cytoplasm]. Genes: ABCD3
- (MAR10005): 19-Hydroxyandrost-4-Ene-3,17-Dione [extracellular region] <=> 19-Hydroxyandrost-4-Ene-3,17-Dione [cytoplasm]
- (MAR11605): ATP [cytoplasm] + H2O [cytoplasm] + 1-Eicosapentenoylglycerophosphocholine (Delta 5, 8, 11, 14, 17), Sn1-Lpc (20:5) [cytoplasm] => ADP [cytoplasm] + H+ [cytoplasm] + Pi [cytoplasm] + 1-Eicosapentenoylglycerophosphocholine (Delta 5, 8, 11, 14, 17), Sn1-Lpc (20:5) [extracellular region]. Genes: ABCA1 or ABCB4 or ATP10A or ATP8B1 or ATP8B2
- (MAR09972): hydracrylate [extracellular region] <=> hydracrylate [cytoplasm]
- (MAR05538): phenylalanine [extracellular region] + valine [cytoplasm] <=> phenylalanine [cytoplasm] + valine [extracellular region]. Genes: SLC7A5 or ABCA1
- (MAR05531): homoserine [extracellular region] + tryptophan [cytoplasm] <=> homoserine [cytoplasm] + tryptophan [extracellular region]. Genes: SLC7A5 or ABCA1
- (MAR05589): glycine [extracellular region] + Na+ [extracellular region] + serine [cytoplasm] => glycine [cytoplasm] + Na+ [cytoplasm] + serine [extracellular region]. Genes: SLC7A5 or SLC7A6
- (MAR07896): ethanolamine [extracellular region] <=> ethanolamine [cytoplasm]
- (MAR00045): 3-methyl-2-oxobutyrate [cytoplasm] + H+ [cytoplasm] => 3-methyl-2-oxobutyrate [mitochondrion] + H+ [mitochondrion]
- (MAR11769): allopregnanolone [cytoplasm] + ATP [cytoplasm] + H2O [cytoplasm] => ADP [cytoplasm] + allopregnanolone [extracellular region] + H+ [cytoplasm] + Pi [cytoplasm]. Genes: ABCB1
- (MAR07846): ATP [mitochondrion] + dCTP [cytoplasm] => ATP [cytoplasm] + dCTP [mitochondrion]. Genes: SLC25A19
- (MAR06169): glutathionyl-leukotriene C4 [extracellular region] + HCO3- [extracellular region] + prostaglandin B1 [cytoplasm] <=> glutathionyl-leukotriene C4 [cytoplasm] + HCO3- [cytoplasm] + prostaglandin B1 [extracellular region]. Genes: SLCO1B1
- (MAR06248): estrone 3-sulfate [extracellular region] => estrone 3-sulfate [cytoplasm]. Genes: SLCO2B1
- (MAR11685): 1-Heptadecanoylglycerophosphoethanolamine (C17:0 Pe) [extracellular region] => 1-Heptadecanoylglycerophosphoethanolamine (C17:0 Pe) [cytoplasm]
- (MAR08638): se-adenosylselenomethionine [cytoplasm] <=> se-adenosylselenomethionine [nucleus]
- (MAR06000): acetoacetate [extracellular region] + pyruvate [cytoplasm] <=> acetoacetate [cytoplasm] + pyruvate [extracellular region]. Genes: SLC16A1 or SLC16A7 or SLC16A8 or SLC16A3 or SLC16A6 or SLC16A4 or SLC16A5
- (MAR05088): asparagine [extracellular region] => asparagine [cytoplasm]. Genes: (SLC3A2 and SLC7A8) or SLC7A1 or SLC7A2 or SLC7A3 or SLC7A5 or SLC43A1 or SLC43A2 or SLC36A1 or SLC7A7
- (MAR04993): pyridoxine [extracellular region] <=> pyridoxine [cytoplasm]
- (MAR04930): H+ [peroxisome] + pyruvate [peroxisome] <=> H+ [cytoplasm] + pyruvate [cytoplasm]. Genes: SLC16A1 or SLC16A7 or SLC16A8 or SLC16A3 or SLC16A6 or SLC16A4 or SLC16A5
- (MAR03517): 4(R),8-dimethyl-nonanoyl-CoA [peroxisome] <=> 4(R),8-dimethyl-nonanoyl-CoA [cytoplasm]
- (MAR09008): anthranilate [extracellular region] <=> anthranilate [cytoplasm]
- (MAR06987): succinate [peroxisome] <=> succinate [cytoplasm]
- (MAR08123): hexaglutamyl-folate(THF) [cytoplasm] => hexaglutamyl-folate(THF) [lysosome]
- (MAR08335): III3Fuc-nLc6Cer [Golgi apparatus] <=> III3Fuc-nLc6Cer [cytoplasm]
- (MAR11576): 12(S)-HHT [extracellular region] => 12(S)-HHT [cytoplasm]
- (MAR12828): ATP [cytoplasm] + H2O [cytoplasm] + rosuvastatin [cytoplasm] => ADP [cytoplasm] + H+ [cytoplasm] + Pi [cytoplasm] + rosuvastatin [extracellular region]. Genes: ABCG2
- (MAR07847): dADP [mitochondrion] + dGTP [cytoplasm] => dADP [cytoplasm] + dGTP [mitochondrion]. Genes: SLC25A19
- (MAR06021): (R)-3-hydroxybutanoate [extracellular region] + pyruvate [cytoplasm] <=> (R)-3-hydroxybutanoate [cytoplasm] + pyruvate [extracellular region]. Genes: SLC16A1 or SLC16A7 or SLC16A8 or SLC16A3 or SLC16A6 or SLC16A4 or SLC16A5
- (MAR05728): leucine [extracellular region] + Na+ [extracellular region] + phenylalanine [cytoplasm] => leucine [cytoplasm] + Na+ [cytoplasm] + phenylalanine [extracellular region]. Genes: SLC7A6
- (MAR12941): cerivastatin-M24 [endoplasmic reticulum] <=> cerivastatin-M24 [cytoplasm]
- (MAR05035): uridine [extracellular region] <=> uridine [cytoplasm]. Genes: SLC29A1 or SLC29A2
- (MAR05521): homoserine [extracellular region] + methionine [cytoplasm] <=> homoserine [cytoplasm] + methionine [extracellular region]. Genes: SLC7A5
- (MAR04692): 4-aminobutyrate [cytoplasm] <=> 4-aminobutyrate [mitochondrion]
- (MAR05747): asparagine [cytoplasm] + Na+ [extracellular region] + proline [extracellular region] => asparagine [extracellular region] + Na+ [cytoplasm] + proline [cytoplasm]. Genes: SLC7A6
- (MAR06092): glutathionyl-leukotriene C4 [extracellular region] + HCO3- [extracellular region] + sulfochenodeoxycholate [cytoplasm] <=> glutathionyl-leukotriene C4 [cytoplasm] + HCO3- [cytoplasm] + sulfochenodeoxycholate [extracellular region]. Genes: SLCO1A2 and SLCO1B3
- (MAR10378): indoleacetate [extracellular region] <=> indoleacetate [cytoplasm]
- (MAR00111): arachidonyl-carnitine [cytoplasm] <=> arachidonyl-carnitine [mitochondrion]. Genes: SLC25A20
- (MAR09184): ADP-mannose [extracellular region] <=> ADP-mannose [cytoplasm]
- (MAR07766): SAM [endoplasmic reticulum] <=> SAM [cytoplasm]
- (MAR10000): Acetyl-Threonine [extracellular region] <=> Acetyl-Threonine [cytoplasm]
- (MAR04756): protoporphyrin [cytoplasm] <=> protoporphyrin [mitochondrion]. Genes: ABCB6

Group: transport reactions (part 7 of 19)
